Purine nucleoside salvage in Dyella jiangningensis

Class: Purine metabolism. Proteins placed by automatic annotation (unreviewed entries).

Member: S-methyl-5'-thioinosine phosphorylase (EC 2.4.2.44). Genes: CA260_09225 (A0A328PBQ5)
  S-methyl-5'-thioinosine + phosphate = 5-(methylsulfanyl)-alpha-D-ribose 1-phosphate + hypoxanthine [RHEA:30643]
